A KEGG organism pathway
Organism: Myxococcus landrumensis (Prokaryotes > Bacteria > Myxococcota > Myxococcus)
The steps and any description are KEGG's general ones. This genome's genes are matched to them by orthology.
Only part of this genome's gene assignments is listed here.

Reactions
UDP-alpha-D-galactose <=> UDP-glucose. UDP-glucose <=> UDP-alpha-D-galactose (R00291, EC 5.1.3.2). Catalysed by UDP-glucose 4-epimerase: JY572_15520.
D-Tagatose 6-phosphate <=> D-Tagatose 1,6-bisphosphate. D-Tagatose 6-phosphate + ATP <=> D-Tagatose 1,6-bisphosphate + ADP (R03236, EC 2.7.1.11). Catalysed by ATP-dependent phosphofructokinase / diphosphate-dependent phosphofructokinase: JY572_07090.
D-Glucose 1-phosphate <=> UDP-glucose. UTP + D-Glucose 1-phosphate <=> Diphosphate + UDP-glucose (R00289, EC 2.7.7.9). Catalysed by UTP--glucose-1-phosphate uridylyltransferase: galU (JY572_19145).

This pathway is Galactose metabolism - Myxococcus landrumensis.
KEGG pathway mlan00052
Class: Metabolism > Carbohydrate metabolism
